Protein homeostasis > autophagy > nucleation complexes
Lotus japonicus, MapMan bin assignment (PLAZA 5.0)

Identifier: 19.3.2
Parent bin: Protein homeostasis > autophagy
Child terms with annotated genes: Protein homeostasis > autophagy > nucleation complexes > phosphatidylinositol 3-kinase component VPS34/PI3K (1); Protein homeostasis > autophagy > nucleation complexes > regulatory component VPS30/ATG6 (1); Protein homeostasis > autophagy > nucleation complexes > auxiliary ATG6-stability component TRAF1 (2); Protein homeostasis > autophagy > nucleation complexes > regulatory kinase component VPS15 (1); Protein homeostasis > autophagy > nucleation complexes > complex-I component ATG14 (1); Protein homeostasis > autophagy > nucleation complexes > complex-II component VPS38/UVRAG (1)

Protein homeostasis > autophagy > nucleation complexes > phosphatidylinositol 3-kinase component VPS34/PI3K (1):
- Lj2g0023088

Protein homeostasis > autophagy > nucleation complexes > regulatory component VPS30/ATG6 (1):
Lj3g0019549

Protein homeostasis > autophagy > nucleation complexes > auxiliary ATG6-stability component TRAF1 (2):
- Lj6g0016969
- Lj5g0007272

Protein homeostasis > autophagy > nucleation complexes > regulatory kinase component VPS15 (1):
- Lj2g0020264

Protein homeostasis > autophagy > nucleation complexes > complex-I component ATG14 (1):
- Lj1g0004140

Protein homeostasis > autophagy > nucleation complexes > complex-II component VPS38/UVRAG (1):
Lj4g0012954
